L-leucine biosynthesis in Spirochaeta africana DSM 8902

Class: Amino-acid biosynthesis. Proteins placed by automatic annotation (unreviewed entries).

Sub-pathway: L-leucine from 3-methyl-2-oxobutanoate
Step 1 of 4: 2-isopropylmalate synthase (EC 2.3.3.13). Genes: leuA (Spiaf_2397, H9ULN5)
  3-methyl-2-oxobutanoate + acetyl-CoA + H2O = (2S)-2-isopropylmalate + CoA + H(+) [RHEA:21524]
Step 2 of 4: 3-isopropylmalate dehydratase (EC 4.2.1.33). Genes: leuC (Spiaf_2344, H9ULI3)
  (2R,3S)-3-isopropylmalate = (2S)-2-isopropylmalate [RHEA:32287]
Step 3 of 4: 3-isopropylmalate dehydrogenase (EC 1.1.1.85). Genes: leuB (Spiaf_2757, H9UMN8)
  (2R,3S)-3-isopropylmalate + NAD(+) = 4-methyl-2-oxopentanoate + CO2 + NADH [RHEA:32271]
